Pathway: Teichoic acid biosynthesis - Gemmatimonas groenlandica
KEGG pathway ggr00552
Organism: Gemmatimonas groenlandica (Prokaryotes > Bacteria > Gemmatimonadota > Gemmatimonas)
The steps and any description are KEGG's general ones. This genome's genes are matched to them by orthology.
Only part of this genome's gene assignments is listed here.
Class: Metabolism > Glycan biosynthesis and metabolism

## Reactions
- di-trans,poly-cis-Undecaprenyl diphosphate => di-trans,poly-cis-Undecaprenyl phosphate. di-trans,poly-cis-Undecaprenyl diphosphate + H2O <=> di-trans,poly-cis-Undecaprenyl phosphate + Orthophosphate (R05627, EC 3.6.1.27). Catalysed by undecaprenyl-diphosphatase: uppP (HKW67_06425).
